Pathway: beta-Alanine metabolism - Macrococcus psychrotolerans
KEGG pathway mpsh00410
Organism: Macrococcus psychrotolerans (Prokaryotes > Bacteria > Bacilli > Macrococcus)
Genes are placed on KEGG's reference pathway by orthology. The organism may not use every step.
Only part of this genome's gene assignments is listed here.
Class: Metabolism > Metabolism of other amino acids

## Reactions
  3-Aminopropanal => beta-Alanine. 3-Aminopropanal + NAD+ + H2O <=> beta-Alanine + NADH + H+ (R00904, EC 1.2.1.3). Catalysed by aldehyde dehydrogenase (NAD+): QA539_02225.
  4-Aminobutyraldehyde => 4-Aminobutanoate. 4-Aminobutyraldehyde + NAD+ + H2O <=> 4-Aminobutanoate + NADH + H+ (R02549, EC 1.2.1.3). Catalysed by aldehyde dehydrogenase (NAD+): QA539_02225.
